# Lysosome - Yinghuangia sp. ASG 101
KEGG pathway yia04142
Organism: Yinghuangia sp. ASG 101 (Prokaryotes > Bacteria > Actinomycetota > Yinghuangia)
Projected from a reference pathway through KEGG orthologs, so not all of it need apply to this organism.
Class: Cellular Processes > Transport and catabolism

[Genes]
* uidA (LO772_29250): beta-glucuronidase [K01195; EC 3.2.1.31]
* LO772_30125: beta-N-acetylhexosaminidase [K12373; EC 3.2.1.52]
